Pathway: Monobactam biosynthesis - Halorubrum salinarum
KEGG pathway hsai00261
Organism: Halorubrum salinarum (Prokaryotes > Archaea > Methanobacteriota > Halorubrum)
Projected from a reference pathway through KEGG orthologs, so not all of it need apply to this organism.
Class: Metabolism > Biosynthesis of other secondary metabolites

Monobactams are beta-lactam antibiotics containing a monocyclic beta-lactam nucleus, which is structurally different from penicillin and cephalosporin core structures with another fused ring. This diagram shows biosynthesis of nocardicin A, a naturally occurring monobactam, via the pentapeptide formed by condensation of L-4-hydroxyphenylglycine (L-pHPG), L-arginine and L-serine. Other naturally occurring monobactams are also shown but the biosynthetic pathway is not yet fully characterized. Sulfazecin and other 3-aminomonobactamic acid derivatives are derived from serine or threonine, and tabtoxinine-beta-lactam is a phytotoxin. Aztreonam, a synthetic monobactam originally isolated as SQ 26,180 from Chromobacterium violaceum, is the first clinically used monobactam.

## Reactions
L-Aspartate => 4-Phospho-L-aspartate. ATP + L-Aspartate <=> ADP + 4-Phospho-L-aspartate (R00480, EC 2.7.2.4). Catalysed by aspartate kinase: HPS36_06850.
Pyruvate + L-Aspartate 4-semialdehyde => (2S,4S)-4-Hydroxy-2,3,4,5-tetrahydrodipicolinate. L-Aspartate 4-semialdehyde + Pyruvate <=> (2S,4S)-4-Hydroxy-2,3,4,5-tetrahydrodipicolinate + H2O (R10147, EC 4.3.3.7). Catalysed by 4-hydroxy-tetrahydrodipicolinate synthase: HPS36_02590, HPS36_03375.
(2S,4S)-4-Hydroxy-2,3,4,5-tetrahydrodipicolinate => 2,3,4,5-Tetrahydrodipicolinate. 2,3,4,5-Tetrahydrodipicolinate + NAD+ + H2O <=> (2S,4S)-4-Hydroxy-2,3,4,5-tetrahydrodipicolinate + NADH + H+ (R04198, EC 1.17.1.8). Catalysed by 4-hydroxy-tetrahydrodipicolinate reductase: dapB (HPS36_02585).
(2S,4S)-4-Hydroxy-2,3,4,5-tetrahydrodipicolinate => 2,3,4,5-Tetrahydrodipicolinate. 2,3,4,5-Tetrahydrodipicolinate + NADP+ + H2O <=> (2S,4S)-4-Hydroxy-2,3,4,5-tetrahydrodipicolinate + NADPH + H+ (R04199, EC 1.17.1.8). Catalysed by 4-hydroxy-tetrahydrodipicolinate reductase: dapB.

## Other genes on the map
asd (HPS36_11450): aspartate-semialdehyde dehydrogenase [K00133; EC 1.2.1.11]
